Pentose and glucuronate interconversion in Flavobacterium sandaracinum

Class: Carbohydrate metabolism. Proteins placed by automatic annotation (unreviewed entries).

Member: glucuronate isomerase (EC 5.3.1.12). Genes: uxaC (E0F91_06195, A0A4R5D2U4)
  aldehydo-D-galacturonate = keto-D-tagaturonate [RHEA:27702]
  D-glucuronate = D-fructuronate [RHEA:13049]
